Phytohormone action > salicylic acid > perception and signal transduction > receptor protein (NPR3/4)
Populus trichocarpa, MapMan bin assignment (PLAZA 5.0)

Identifier: 11.8.2.1
Parent bin: Phytohormone action > salicylic acid > perception and signal transduction

Genes assigned to this bin (4):
LOC18096162, LOC18103886, LOC7464660, LOC7481778
